S-methyl-5-thio-α-D-ribose 1-phosphate degradation I

Organism: Solanum melongena
Source: EggplantCyc enzyme list, placed on PMN pathways by enzyme name (computationally predicted pathway/genome database)

Identifier: PWY-4361
Pathway class: S-methyl-5-thio-α-D-ribose 1-phosphate Degradation
Part of: L-methionine salvage cycle II (plants)
Linked pathways: S-methyl-5-thio-α-D-ribose 1-phosphate -> S-methyl-5'-thioadenosine degradation II; L-methionine -> S-adenosyl-L-methionine biosynthesis

Summary (from the reference record of this pathway):
General Background Polyamines, organic molecules with multiple amino groups, are critical for proper regulation of the cell cycle, and are synthesized in large amounts in rapidly growing cells. During polyamine synthesis L-methionine is consumed through the utilization of S-adenosyl-L-methionine (SAM), in a reaction that releases S-methyl-5'-thioadenosine (MTA) (see the pathway spermidine biosynthesis I for an example). MTA is a strong inhibitor of polyamine biosynthesis and transmethylation reactions, and its concentration is tightly regulated. This control is achieved through the methionine salvage I (bacteria and plants) pathway, where MTA is recycled through a series of reactions that convert its 5-methylthio-D-ribose moiety to L-methionine. About This Pathway The methionine salvage pathway is found in a wide variety of organisms, including bacteria, protozoa, plants and mammals. It has been partially characterized for a number of organisms, including rat [PMID 7852397, 7068632, 7007366], plants, yeast [PMID 3906034], bacteria and protozal parasites [PMID 8585735, 11443076]. The best characterized pathway is from the Gram-negative bacterium Klebsiella pneumoniae [PMID 8694776, 11371200, 9880484, 7852397, 8227039]. However, the initial steps of the methionine salvage pathway, between S-methyl-5'-thioadenosine (MTA) and 5-methylthioribulose-1-phosphate (MTRP), are different between microorganisms (such as the bacteria Klebsiella pneumoniae [PMID 8694776] and Bacillus subtilis [PMID 12022921]), protozoa (such as Giardia intestinalis and Plasmodium falciparum [PMID 2854458]) and mammalian cells. This pathway shows the methionine salvage pathway utilized by most bacteria. In all cases, MTRP is subsequently recycled to L-methionine by the same route. This metabolic differences in the first step of the pathway are being exploited for developing new drugs targeted against pathogenic microorganisms that utilize the MTA nucleosidase-MTR kinase pathway [PMID 2854458, 2153115, 1929327]. MTRP is coverted to 5-(methylthio)-2,3-dioxopentyl phosphate by the extraction of a water molecule, and the later is converted to 1,2-dihydroxy-5-(methylthio)pent-1-en-3-one by the enzyme 2,3-diketo-5-methylthiopentyl-1-phosphate enolase, which at least in some strains, such as Bacillus subtilis, is a member of the RubisCO protein family [PMID 17352497]. 1,2-dihydroxy-5-(methylthio)pent-1-en-3-one can be oxidized to 2-oxo-4-methylthiobutanoate (KMTB) non-enzymatically in the presence of air [PMID 7852397]. However, in the cell this reaction is catalyzed by the enzyme acireductone dioxygenase [Ni(II)-requiring] [PMID 11371200, 9880484]. It is yet unknown whether the non-enzymatic reaction occurs in vivo [PMID 7852397]. 1,2-dihydroxy-5-(methylthio)pent-1-en-3-one can also be oxidized to formate and 3-S-methylmercaptopropionate, which is a shunt of the methionine salvage pathway (see methylthiopropionate biosynthesis) [PMID 11371200, 9880484, 7852397]. Interestingly, the two reactions are catalyzed by enzymes that share a common polypeptide sequence and differ only in the metal ion present. The Fe-ARD enzyme catalyzes the conversion to 2-oxo-4-methylthiobutanoate, while the Ni-ARD enzyme produces 3-S-methylmercaptopropionate [PMID 12022880]. The purpose of this off-pathway reaction is yet unknown; it may, however, provide a mechanism for regulating L-methionine levels in vivo [PMID 11371200]. This Pathway in Plants: In plants, this methionine recycling pathway is known as the MTA or Yang Cycle. While studying the production of ethylene in apple fruit tissue, Baur and Yang noted that, although methionine was in quantities sufficient for the production of ethylene only for a few hours, ethylene was being produced for months. Since no volatile sulfur was detected, it was postulated that it was recycled to replenish the methionine pool. It was later shown that the methylthio group of MTA was recycled to methionine via 5'-methylthioribose (MTR) and 5'-methylthioribose-1-phosphate (MTR-1-P). It was initially thought that this methylthio group was transferred to a four carbon acceptor molecule such as homoserine to regenerate methionine. Later studies however showed that in plants, like in yeast cells, rat liver and bacterial extracts, the ribose moiety of MTA was also incorporated into the 2-aminobutyrate moiety of methionine. In animals, MTA is also recycled to methionine but not through the production of MTR. Instead, MTA is phosphorolytically cleaved by MTA phosphorylase (EC 2.4.2.28) to yield MTR-1-P. Although the participation of α-keto-γ-methylthiobutyric acid (KMB) as an intermediate in the Yang Cycle has been demonstrated in avocado extracts, little is known of the exact nature of the intermediates involved in the rest of the cycle. Key Notes on the plant Enzymes: Few enzymes have been characterized in plants for this pathway, and even fewer have been characterized with nucleic and/or protein sequences. The section of the pathway from SAM to MTR is fairly well characterized with enzymes purified from several species: methionine-adenosyltransferases (SAM), ACC synthases, MTA nucleosidases and MTR kinases. The latter part of the pathway, leading to the formation of KMB, has proven elusive. The conversion of KMB to methionine appears to occur rapidly as KMB does not seem to accumulate in plants. Recently, an enzyme from rice catalyzing the Fe2+-acireductone dioxygenase step (EC 1.13.11.54) has been isolated. This enzyme appears to have a preference for Fe2+ rather than Ni2+ suggesting the enzyme might be involved mostly in the methionine salvage I (bacteria and plants) rather than the shunt pathway producing the cytotoxic compound 3-S-methylthiopropionate (methylthiopropionate biosynthesis) [PMID 16297065]. Review: [PMID 19946895]

Steps:
1. S-methyl-5-thio-α-D-ribose 1-phosphate => 5-(methylsulfanyl)-ribulose 1-phosphate (EC 5.3.1.23; 5.3.1.23-RXN)
   enzyme: 5-methylthioribose-1-phosphate isomerase, encoded by SME2.5_23205.1_G00001.1, SME2.5_25905.1_G00001.1, SME2.5_05410.1_G00010.1
2. 5-(methylsulfanyl)-ribulose 1-phosphate => 5-(methylsulfanyl)-2,3-dioxopentyl 1-phosphate + H2O (EC 4.2.1.109; R145-RXN)
   enzyme: methylthioribulose-1-phosphate dehydratase, encoded by SME2.5_01078.1_G00005.1, SME2.5_00017.1_G00030.1, SME2.5_00017.1_G00032.1
3. 5-(methylsulfanyl)-2,3-dioxopentyl 1-phosphate => H+ + 2-hydroxy-5-(methylsulfanyl)-3-oxopent-1-enyl 1-phosphate (EC 5.3.2.5; R82-RXN)
   enzyme: 2,3-diketo-5-methylthio-1-phosphopentane enolase, encoded by SME2.5_00017.1_G00032.1
4. 2-hydroxy-5-(methylsulfanyl)-3-oxopent-1-enyl 1-phosphate + H2O => 1,2-dihydroxy-5-(methylsulfanyl)pent-1-en-3-one + phosphate (EC 3.1.3.87; R83-RXN)
   enzyme: 2-hydroxy-3-keto-5-methylthiopentenyl-1- phosphate phosphatase, encoded by SME2.5_00017.1_G00032.1
5. 1,2-dihydroxy-5-(methylsulfanyl)pent-1-en-3-one + dioxygen => H+ + 4-(methylsulfanyl)-2-oxobutanoate + formate (EC 1.13.11.54; R147-RXN)
   enzyme: 1,2-dihydroxy-5-(methylthio)pent-1-en-3-one:oxygen oxidoreductase (formate-forming), encoded by SME2.5_00065.1_G00022.1, SME2.5_00065.1_G00023.1, SME2.5_00065.1_G00024.1
6. 2-oxoglutaramate + L-methionine <=> L-glutamine + 4-(methylsulfanyl)-2-oxobutanoate (EC 2.6.1; RXN-15650)
   enzyme: 2-oxo-4-methylthiobutanoate-glutamine aminotransferase, encoded by SME2.5_00810.1_G00021.1, SME2.5_10771.1_G00003.1
7. 2-oxoglutaramate + H2O => 2-oxoglutarate + ammonium (EC 3.5.1.3, 3.5.1.111; RXN-13072)
   enzyme: 2-oxoglutaramate amidase, encoded by SME2.5_01997.1_G00008.1, SME2.5_01997.1_G00009.1, SME2.5_24897.1_G00001.1

Genes (14): SME2.5_23205.1_G00001.1, SME2.5_25905.1_G00001.1, SME2.5_05410.1_G00010.1, SME2.5_01078.1_G00005.1, SME2.5_00017.1_G00030.1, SME2.5_00017.1_G00032.1, SME2.5_00065.1_G00022.1, SME2.5_00065.1_G00023.1, SME2.5_00065.1_G00024.1, SME2.5_00810.1_G00021.1, SME2.5_10771.1_G00003.1, SME2.5_01997.1_G00008.1, SME2.5_01997.1_G00009.1, SME2.5_24897.1_G00001.1
